# Protein translocation > nucleus > nucleocytoplasmic transport

Organism: Punica granatum
Source: MapMan bin assignment (PLAZA 5.0)

Protein translocation > nucleus > nucleocytoplasmic transport > nuclear pore complex (NPC) (30):
PGR004G1251 PGR004G1857 PGR031G0242 PGR031G1207 PGR031G3352 PGR031G3814 PGR042G0255 PGR042G2652 PGR042G3539 PGR042G3586 PGR044G1498 PGR044G1587 PGR044G2440 PGR083G0595 PGR102G0042 PGR102G0173 PGR102G2474 PGR102G2583 PGR102G2609 PGR102G3028 PGR102G3368 PGR114G0005 PGR119G1999 PGR119G2408 PGR142G0215
PGR142G0634 PGR142G1237 PGR142G2424 PGR142G2431 PGR142G4385

Protein translocation > nucleus > nucleocytoplasmic transport > cargo receptor activities (24):
PGR004G0384 PGR004G0471 PGR004G1157 PGR004G2663 PGR004G2725 PGR031G0054 PGR031G1739 PGR031G2444 PGR031G2825 PGR031G2936 PGR031G3730 PGR031G3962 PGR042G1457 PGR042G2389 PGR042G2695 PGR083G1926 PGR083G2388 PGR102G0536 PGR102G1932 PGR119G0816 PGR135G0001 PGR142G0610 PGR142G2197 PGR142G3343

Protein translocation > nucleus > nucleocytoplasmic transport > GTPase (Ran) (2):
- PGR102G0451
- PGR102G2289

Protein translocation > nucleus > nucleocytoplasmic transport > Ran-activating protein (Ran-GAP) (2):
PGR004G0209, PGR119G0688

Protein translocation > nucleus > nucleocytoplasmic transport > Ran-activation accessory protein (RanBP1) (3):
- PGR010G0003
- PGR102G1166
- PGR119G1176

Protein translocation > nucleus > nucleocytoplasmic transport > RanGDP-specific nuclear import factor (NTF2) (3):
PGR004G0620, PGR102G1308, PGR119G2103

Identifier: 23.5.1
Parent bin: Protein translocation > nucleus
Child terms with annotated genes: Protein translocation > nucleus > nucleocytoplasmic transport > nuclear pore complex (NPC) (30); Protein translocation > nucleus > nucleocytoplasmic transport > cargo receptor activities (24); Protein translocation > nucleus > nucleocytoplasmic transport > GTPase (Ran) (2); Protein translocation > nucleus > nucleocytoplasmic transport > Ran-activating protein (Ran-GAP) (2); Protein translocation > nucleus > nucleocytoplasmic transport > Ran-activation accessory protein (RanBP1) (3); Protein translocation > nucleus > nucleocytoplasmic transport > RanGDP-specific nuclear import factor (NTF2) (3)
